UDP-N-acetyl-alpha-D-glucosamine biosynthesis in Amycolatopsis echigonensis

Class: Nucleotide-sugar biosynthesis. Proteins placed by automatic annotation (unreviewed entries).

Sub-pathway: UDP-N-acetyl-alpha-D-glucosamine from N-acetyl-alpha-D-glucosamine 1-phosphate
Step 1 of 1: UDP-N-acetylglucosamine diphosphorylase (EC 2.7.7.23); glucosamine-1-phosphate N-acetyltransferase (EC 2.3.1.157). Genes: glmU (ATK30_5029, A0A2N3WJW8)
  N-acetyl-alpha-D-glucosamine 1-phosphate + UTP + H(+) = UDP-N-acetyl-alpha-D-glucosamine + diphosphate [RHEA:13509]
  alpha-D-glucosamine 1-phosphate + acetyl-CoA = N-acetyl-alpha-D-glucosamine 1-phosphate + CoA + H(+) [RHEA:13725]
